One subsystem of AGORA2 Clostridium citroniae WAL 17108, a genome-scale metabolic model of Clostridium citroniae WAL 17108, version 2.01: 11 reactions and 11 genes.

1. adenylsuccinate lyase, EC 4.3.2.2
   N6-(1,2-Dicarboxyethyl)-AMP <-> AMP + Fumarate  (cytosol)
   Genes: 742733.3.peg.3552

2. adenylosuccinate lyase, EC 4.3.2.2
   (S)-2-[5-Amino-1-(5-phospho-D-ribosyl)imidazole-4-carboxamido]succinate <-> 5-Amino-1-(5-Phospho-D-ribosyl)imidazole-4-carboxamide + Fumarate  (cytosol)
   Genes: 742733.3.peg.3552

3. Phosphoribosylaminoimidazolecarboxamide Formyltransferase, EC 2.1.2.3
   10-Formyltetrahydrofolate + 5-Amino-1-(5-Phospho-D-ribosyl)imidazole-4-carboxamide <-> 5-Formamido-1-(5-phospho-D-ribosyl)imidazole-4-carboxamide + 5,6,7,8-Tetrahydrofolate  (cytosol)
   Genes: 742733.3.137_12.peg

4. IMP Cyclohydrolase, EC 2.1.2.3, 3.5.4.10
   Water + IMP <-> 5-Formamido-1-(5-phospho-D-ribosyl)imidazole-4-carboxamide  (cytosol)
   Genes: 742733.3.138.peg

5. Glutamine Phosphoribosyldiphosphate Amidotransferase, EC 2.4.2.14
   L-glutamine + Water + 5-Phospho-alpha-D-ribose 1-diphosphate -> L-glutamate + Diphosphate + 5-Phospho-beta-D-ribosylamine  (cytosol)
   Genes: 742733.3.3494.peg or 742733.3.3551.peg

6. phosphoribosylglycinamide synthetase, EC 6.3.4.13
   ATP + Glycine + 5-Phospho-beta-D-ribosylamine -> ADP + N1-(5-Phospho-D-ribosyl)glycinamide + proton + hydrogenphosphate  (cytosol)
   Genes: 742733.3.859.peg

7. phosphoribosylglycinamide formyltransferase, irreversible, EC 2.1.2.2
   10-Formyltetrahydrofolate + N1-(5-Phospho-D-ribosyl)glycinamide -> N2-Formyl-N1-(5-phospho-D-ribosyl)glycinamide + proton + 5,6,7,8-Tetrahydrofolate  (cytosol)
   Genes: 742733.3.860_3.peg

8. Phosphoribosylformylglycinamidine Synthase, EC 6.3.5.3
   ATP + N2-Formyl-N1-(5-phospho-D-ribosyl)glycinamide + L-glutamine + Water -> ADP + 2-(Formamido)-N1-(5-phospho-D-ribosyl)acetamidine + L-glutamate + proton + hydrogenphosphate  (cytosol)
   Genes: 742733.3.3468_5_6.peg or 742733.3.3468_5_6.peg

9. phosphoribosylaminoimidazole synthase, EC 6.3.3.1
   ATP + 2-(Formamido)-N1-(5-phospho-D-ribosyl)acetamidine -> ADP + 5-amino-1-(5-phospho-D-ribosyl)imidazole + 2 proton + hydrogenphosphate  (cytosol)
   Genes: 742733.3.861_8.peg

10. Phosphoribosylaminoimidazole carboxylase, EC 4.1.1.21
   5-amino-1-(5-phospho-D-ribosyl)imidazole + ATP + Bicarbonate -> 5-amino-1-(5-phospho-D-ribosyl)imidazole-4-carboxylate + ADP + proton + hydrogenphosphate  (cytosol)
   Genes: 742733.3.862_9.peg

11. phosphoribosylaminoimidazolesuccinocarboxamide synthase, EC 6.3.2.6
   5-amino-1-(5-phospho-D-ribosyl)imidazole-4-carboxylate + L-aspartate + ATP -> (S)-2-[5-Amino-1-(5-phospho-D-ribosyl)imidazole-4-carboxamido]succinate + ADP + proton + hydrogenphosphate  (cytosol)
   Genes: 742733.3.3550_10.peg

Subsystem: Purine synthesis